Organism: Zymoseptoria tritici ST99CH_3D7. Proteins placed by automatic annotation (unreviewed entries).

Sub-pathway: isopentenyl diphosphate from (R)-mevalonate
Step 1 of 3: mevalonate kinase (EC 2.7.1.36). Genes: ZT3D7_G7478 (A0A1X7RY56)
  (R)-mevalonate + ATP = (R)-5-phosphomevalonate + ADP + H(+) [RHEA:17065]
Step 2 of 3: phosphomevalonate kinase (EC 2.7.4.2). Genes: ZT3D7_G9450 (A0A1X7S3S5)
  (R)-5-phosphomevalonate + ATP = (R)-5-diphosphomevalonate + ADP [RHEA:16341]
Step 3 of 3: diphosphomevalonate decarboxylase (EC 4.1.1.33). Genes: ZT3D7_G10680 (A0A1X7S7B9)
  (R)-5-diphosphomevalonate + ATP = isopentenyl diphosphate + ADP + CO2 + phosphate [RHEA:23732]

Not placed at a step:
Other members. Genes: ZT3D7_G10536 (A0A1X7S7I7)

Pathway: isopentenyl diphosphate biosynthesis via mevalonate pathway (isoprenoid biosynthesis) in Zymoseptoria tritici ST99CH_3D7.
